Clusters of the STRING functional association network
Organism: Manihot esculenta

Mostly uncharacterized, incl. Dynamin central region, and ASXL, HARE-HTH domain: MANES_S091800, A0A251JQZ4, A0A251KTL9, A0A251LFU7, A0A2C9U257, A0A2C9U2R2, A0A2C9U6R4, A0A2C9U9D4, A0A2C9UAN7, A0A2C9UIR5, A0A2C9ULC3, A0A2C9URI8, A0A2C9UTX3, A0A2C9UUY0, A0A2C9UWC3, A0A2C9UYM2, A0A2C9V0U4, A0A2C9V527, A0A2C9V547, A0A2C9V6S1, A0A2C9V8K4, A0A2C9VEA4, A0A2C9VF27, A0A2C9VFI4, A0A2C9VFQ6, A0A2C9VJL2, A0A2C9VM45, A0A2C9VN83, A0A2C9VT63, A0A2C9VW14, A0A2C9W4U5, A0A2C9WF43, A0A2C9WHX5, A0A2C9WI23, A0A2C9WPB7, A0A2C9WRW8
Mixed, incl. Dynamin central region, and Chloroplast thylakoid lumenal protein MPH2: MANES_S091800, A0A251JQZ4, A0A251KTL9, A0A251LFU7, A0A2C9U257, A0A2C9U2R2, A0A2C9U9D4, A0A2C9UIR5, A0A2C9ULC3, A0A2C9URI8, A0A2C9UTX3, A0A2C9UYM2, A0A2C9V0U4, A0A2C9V527, A0A2C9V547, A0A2C9V6S1, A0A2C9V8K4, A0A2C9VEA4, A0A2C9VF27, A0A2C9VFI4, A0A2C9VJL2, A0A2C9VM45, A0A2C9VN83, A0A2C9VT63, A0A2C9VW14, A0A2C9WF43, A0A2C9WHX5, A0A2C9WI23, A0A2C9WPB7, A0A2C9WRW8
Mixed, incl. Protein SWEETIE, and Protein PSK SIMULATOR: MANES_S091800, A0A2C9U257, A0A2C9UIR5, A0A2C9V0U4, A0A2C9V547, A0A2C9V8K4, A0A2C9VEA4, A0A2C9VF27, A0A2C9VFI4, A0A2C9VT63, A0A2C9WHX5, A0A2C9WPB7
Mixed, incl. Floricaula/leafy protein, and Protein SWEETIE: A0A2C9U257, A0A2C9UIR5, A0A2C9V8K4, A0A2C9VEA4, A0A2C9VFI4, A0A2C9VT63
Mixed, incl. Dynamin central region, and Chloroplast thylakoid lumenal protein MPH2: A0A251JQZ4, A0A251KTL9, A0A2C9U2R2, A0A2C9U9D4, A0A2C9ULC3, A0A2C9UYM2, A0A2C9V527, A0A2C9V6S1, A0A2C9VJL2, A0A2C9VM45, A0A2C9VN83, A0A2C9VW14, A0A2C9WF43, A0A2C9WI23, A0A2C9WRW8
Mixed, incl. Dynamin central region, and Chloroplast thylakoid lumenal protein MPH2: A0A2C9U2R2, A0A2C9V527, A0A2C9VM45, A0A2C9VN83, A0A2C9VW14, A0A2C9WI23, A0A2C9WRW8
Mixed, incl. snoRNA splicing, and Cyclophilin-type peptidyl-prolyl cis-trans isomerase, cyclophilin A-like: MANES_S020000, A0A251J741, A0A2C9UEX4, A0A2C9UPP0, A0A2C9VKL9, A0A2C9W4N2, A0A2C9WD43
Mixed, incl. Dynamin central region, and Domain present in VPS-27, Hrs and STAM: A0A251JQZ4, A0A2C9U9D4, A0A2C9UYM2, A0A2C9VJL2, A0A2C9WF43
Mixed, incl. ASXL, HARE-HTH domain, and Autophagy-related protein 16: A0A2C9U6R4, A0A2C9UAN7, A0A2C9UUY0, A0A2C9UWC3, A0A2C9VFQ6, A0A2C9W4U5
HAUS complex, and HAUS augmin-like complex subunit 2: A0A251JBW1, A0A251K2X0, A0A2C9UET8, A0A2C9UQD5, A0A2C9URF7, A0A2C9VAX4, A0A2C9VGN9, A0A2C9WJK1
Mixed, incl. Protein of unknown function (DUF493), and Required for excision 1-B domain-containing protein: A0A2C9U314, A0A2C9U404, A0A2C9UK09, A0A2C9UN19, A0A2C9V546, A0A2C9WIL1
Mostly uncharacterized, incl. Short calmodulin-binding motif containing conserved Ile and Gln residues., and rDNA protrusion: MANES_S079800, A0A251IYH4, A0A251JAT3, A0A251K309, A0A2C9U0B8, A0A2C9U1N6, A0A2C9U312, A0A2C9U560, A0A2C9U6H6, A0A2C9UEA8, A0A2C9UGJ5, A0A2C9UGW9, A0A2C9UK20, A0A2C9UL51, A0A2C9ULE3, A0A2C9UNW8, A0A2C9UQY0, A0A2C9UTC6, A0A2C9UU89, A0A2C9UW29, A0A2C9UXY1, A0A2C9UY44, A0A2C9UZZ6, A0A2C9V1J2, A0A2C9V5M4, A0A2C9V9W1, A0A2C9VBZ9, A0A2C9VEL0, A0A2C9VSW9, A0A2C9W1C4, A0A2C9W2A1, A0A2C9W505, A0A2C9W9I4, A0A2C9WA05, A0A2C9WB23, A0A2C9WDX9, A0A2C9WEZ7, A0A2C9WH68, A0A2C9WH72, A0A2C9WKT5, A0A2C9WMS7, A0A2C9WMY6, A0A2C9WP41
Mostly uncharacterized, incl. rDNA protrusion, and SCAR/WAVE family: A0A251IYH4, A0A251JAT3, A0A251K309, A0A2C9U0B8, A0A2C9U1N6, A0A2C9U312, A0A2C9U560, A0A2C9U6H6, A0A2C9UEA8, A0A2C9UGJ5, A0A2C9UGW9, A0A2C9UK20, A0A2C9UL51, A0A2C9ULE3, A0A2C9UNW8, A0A2C9UQY0, A0A2C9UTC6, A0A2C9UU89, A0A2C9UY44, A0A2C9UZZ6, A0A2C9V1J2, A0A2C9V9W1, A0A2C9VBZ9, A0A2C9VEL0, A0A2C9VSW9, A0A2C9W1C4, A0A2C9W2A1, A0A2C9W9I4, A0A2C9WA05, A0A2C9WB23, A0A2C9WEZ7, A0A2C9WH68, A0A2C9WH72, A0A2C9WKT5, A0A2C9WMS7, A0A2C9WMY6, A0A2C9WP41
Mostly uncharacterized, incl. rDNA protrusion, and Protein XRI1: A0A251K309, A0A2C9U0B8, A0A2C9U1N6, A0A2C9U560, A0A2C9U6H6, A0A2C9UEA8, A0A2C9UGJ5, A0A2C9UGW9, A0A2C9UK20, A0A2C9ULE3, A0A2C9UU89, A0A2C9UZZ6, A0A2C9V1J2, A0A2C9VBZ9, A0A2C9VEL0, A0A2C9VSW9, A0A2C9W1C4, A0A2C9WA05, A0A2C9WB23, A0A2C9WEZ7, A0A2C9WKT5, A0A2C9WMS7, A0A2C9WMY6, A0A2C9WP41
Mixed, incl. rDNA protrusion, and PHD finger protein 12: A0A251K309, A0A2C9U0B8, A0A2C9U1N6, A0A2C9U560, A0A2C9UEA8, A0A2C9UGJ5, A0A2C9UK20, A0A2C9ULE3, A0A2C9UU89, A0A2C9V1J2, A0A2C9VEL0, A0A2C9W1C4, A0A2C9WA05, A0A2C9WEZ7, A0A2C9WKT5, A0A2C9WMS7, A0A2C9WMY6, A0A2C9WP41
Mostly uncharacterized, incl. Protein localization to cell cortex, and SPOC domain: A0A251K309, A0A2C9U0B8, A0A2C9UGJ5, A0A2C9UK20, A0A2C9UU89, A0A2C9V1J2, A0A2C9VEL0, A0A2C9W1C4, A0A2C9WA05, A0A2C9WKT5, A0A2C9WP41
Mixed, incl. SPOC domain, and mRNA cap binding complex: A0A2C9UGJ5, A0A2C9UU89, A0A2C9W1C4, A0A2C9WA05, A0A2C9WKT5, A0A2C9WP41
Mixed, incl. Protein localization to cell cortex, and Agenet-like domain: A0A251K309, A0A2C9U0B8, A0A2C9UK20, A0A2C9V1J2, A0A2C9VEL0
Mixed, incl. rDNA protrusion, and PHD finger protein 12: A0A2C9U1N6, A0A2C9UEA8, A0A2C9ULE3, A0A2C9WMS7, A0A2C9WMY6
Mixed, incl. Protein XRI1, and Protein LAX PANICLE 2-like: A0A2C9U6H6, A0A2C9UGW9, A0A2C9UZZ6, A0A2C9VBZ9, A0A2C9VSW9, A0A2C9WB23
Mixed, incl. SCAR/WAVE family, and Domain of unknown function DUF641, plant: A0A251IYH4, A0A2C9U312, A0A2C9UQY0, A0A2C9UTC6, A0A2C9UY44, A0A2C9V9W1
Mixed, incl. snoRNA splicing, and Cyclophilin-type peptidyl-prolyl cis-trans isomerase, cyclophilin A-like: A0A251LWF8, A0A2C9URN2, A0A2C9VET8, A0A2C9W6S9, A0A2C9W6Z2
Mixed, incl. WIYLD domain, and Nucleotide-sugar transporter: A0A251J9U9, A0A251JEP2, A0A251JLG3, A0A251K3U8, A0A251KCZ0, A0A251L836, A0A2C9U3S1, A0A2C9U4M4, A0A2C9UIV4, A0A2C9URZ9, A0A2C9UZ26, A0A2C9V1M7, A0A2C9V2D6, A0A2C9VA47, A0A2C9VIE0, A0A2C9VKV7, A0A2C9VMD7, A0A2C9VZJ1, A0A2C9W5L7, A0A2C9W955
Mixed, incl. Nucleotide-sugar transporter, and Aquaporin SIP2-1-like: A0A251JEP2, A0A251K3U8, A0A251L836, A0A2C9U3S1, A0A2C9URZ9, A0A2C9UZ26, A0A2C9V1M7, A0A2C9VA47, A0A2C9VZJ1, A0A2C9W5L7, A0A2C9W955
Mixed, incl. Aquaporin SIP2-1-like, and Protein SUPPRESSOR OF GENE SILENCING 3: A0A251K3U8, A0A251L836, A0A2C9U3S1, A0A2C9VA47, A0A2C9W955
Mixed, incl. F/Y rich C-terminus, and Response to carbon starvation: A0A251J9U9, A0A251JLG3, A0A251KCZ0, A0A2C9VIE0, A0A2C9VMD7
Mixed, incl. Cell fate determination, and Protein of unknown function DUF1645, plant: A0A251JUC4, A0A2C9URQ5, A0A2C9V6E4, A0A2C9VIH4, A0A2C9VPT8, A0A2C9W5I6
Mostly uncharacterized, incl. TMEM192 family, and Positive regulation of fatty acid biosynthetic process: MANES_S111200, MANES_S036400, A0A251IVR3, A0A251JGS2, A0A251K952, A0A251L6P2, A0A2C9UAG7, A0A2C9UAH3, A0A2C9UBJ8, A0A2C9UI15, A0A2C9URD1, A0A2C9UYW6, A0A2C9V8E6, A0A2C9V9U7, A0A2C9VB88, A0A2C9VEX3, A0A2C9VHJ5, A0A2C9VHN2, A0A2C9VIM4, A0A2C9VNN8, A0A2C9VWA5, A0A2C9VZ41, A0A2C9W1D5, A0A2C9W2B0, A0A2C9W2U0, A0A2C9W577, A0A2C9W5V1, A0A2C9W745, A0A2C9W7S8, A0A2C9WFB8, A0A2C9WKL3, A0A2C9WM84, A0A2C9WND2
Mostly uncharacterized, incl. Positive regulation of fatty acid biosynthetic process, and Domain always found upstream of DENN domain, found in a variety of signalling proteins: MANES_S111200, MANES_S036400, A0A251IVR3, A0A251JGS2, A0A251K952, A0A251L6P2, A0A2C9UAG7, A0A2C9UAH3, A0A2C9UBJ8, A0A2C9UI15, A0A2C9URD1, A0A2C9UYW6, A0A2C9V9U7, A0A2C9VEX3, A0A2C9VHJ5, A0A2C9VHN2, A0A2C9VNN8, A0A2C9VWA5, A0A2C9VZ41, A0A2C9W1D5, A0A2C9W2B0, A0A2C9W2U0, A0A2C9W577, A0A2C9W7S8, A0A2C9WFB8, A0A2C9WKL3, A0A2C9WM84, A0A2C9WND2
Mostly uncharacterized, incl. Positive regulation of fatty acid biosynthetic process, and Domain always found upstream of DENN domain, found in a variety of signalling proteins: MANES_S111200, MANES_S036400, A0A251IVR3, A0A251JGS2, A0A251L6P2, A0A2C9UAG7, A0A2C9UAH3, A0A2C9URD1, A0A2C9UYW6, A0A2C9V9U7, A0A2C9VEX3, A0A2C9VHJ5, A0A2C9VNN8, A0A2C9VWA5, A0A2C9W1D5, A0A2C9W2B0, A0A2C9W2U0, A0A2C9W7S8, A0A2C9WFB8, A0A2C9WKL3, A0A2C9WM84, A0A2C9WND2
Mixed, incl. Positive regulation of fatty acid biosynthetic process, and TMEM192 family: MANES_S111200, MANES_S036400, A0A251IVR3, A0A251JGS2, A0A2C9UAG7, A0A2C9UYW6, A0A2C9V9U7, A0A2C9VHJ5, A0A2C9W2B0, A0A2C9W2U0, A0A2C9WFB8, A0A2C9WKL3, A0A2C9WM84, A0A2C9WND2
Mixed, incl. TMEM192 family, and Positive regulation of fatty acid biosynthetic process: MANES_S036400, A0A2C9UAG7, A0A2C9UYW6, A0A2C9VHJ5, A0A2C9WND2
Mixed, incl. Pre-mRNA-splicing factor SLU7, and Replication factor A protein 3: A0A251JYI0, A0A251JZ60, A0A251K013, A0A251KFU1, A0A251L8N0, A0A2C9U4G1, A0A2C9UBD8, A0A2C9UMR4, A0A2C9UNA0, A0A2C9UNP4, A0A2C9UUA0, A0A2C9UUA2, A0A2C9V9T3, A0A2C9VAX9, A0A2C9VWB2, A0A2C9WMP5
Mixed, incl. Mon1-Ccz1 complex, and Kinesin-like protein KIF15/KIN-12: A0A251JGS2, A0A2C9V9U7, A0A2C9W2B0, A0A2C9WKL3, A0A2C9WM84
Mixed, incl. Protein BLISTER, and Myosin II binding: A0A251L6P2, A0A2C9VEX3, A0A2C9VWA5, A0A2C9W1D5, A0A2C9W7S8
Pre-mRNA-splicing factor SLU7, and PRP4-like superfamily: A0A2C9UMR4, A0A2C9UNA0, A0A2C9UUA0, A0A2C9VWB2, A0A2C9WMP5
Mostly uncharacterized, incl. Protein of unknown function DUF936, plant, and GBF-interacting protein 1, N-terminal: MANES_S026300, A0A251IUT3, A0A251M014, A0A2C9U3U0, A0A2C9U4W8, A0A2C9UC65, A0A2C9UEC1, A0A2C9UEZ3, A0A2C9UNC9, A0A2C9UQA3, A0A2C9UWQ0, A0A2C9UXA2, A0A2C9UZV4, A0A2C9V0A2, A0A2C9V2C5, A0A2C9V3N9, A0A2C9V442, A0A2C9V637, A0A2C9V7L5, A0A2C9VDG8, A0A2C9VK78, A0A2C9VKU8, A0A2C9VT98, A0A2C9VU67, A0A2C9VVX9, A0A2C9VWU9, A0A2C9VY87, A0A2C9VZI0, A0A2C9VZN0, A0A2C9W0X1, A0A2C9W2I8, A0A2C9WBD5, A0A2C9WFK4, A0A2C9WFN1, A0A2C9WIJ1, A0A2C9WKD8, A0A2C9WLN9
Mostly uncharacterized, incl. Protein of unknown function DUF936, plant, and GBF-interacting protein 1, N-terminal: A0A251IUT3, A0A251M014, A0A2C9U4W8, A0A2C9UEC1, A0A2C9UEZ3, A0A2C9UNC9, A0A2C9UQA3, A0A2C9UWQ0, A0A2C9UXA2, A0A2C9UZV4, A0A2C9V0A2, A0A2C9V2C5, A0A2C9V3N9, A0A2C9V442, A0A2C9V637, A0A2C9VK78, A0A2C9VKU8, A0A2C9VT98, A0A2C9VVX9, A0A2C9VY87, A0A2C9VZI0, A0A2C9W2I8, A0A2C9WKD8, A0A2C9WLN9
Mixed, incl. Protein of unknown function DUF936, plant, and GBF-interacting protein 1, N-terminal: A0A251M014, A0A2C9U4W8, A0A2C9UEC1, A0A2C9UNC9, A0A2C9UXA2, A0A2C9UZV4, A0A2C9V0A2, A0A2C9V2C5, A0A2C9V3N9, A0A2C9V442, A0A2C9V637, A0A2C9VK78, A0A2C9VKU8, A0A2C9VVX9, A0A2C9VY87, A0A2C9VZI0, A0A2C9W2I8
Mixed, incl. Protein of unknown function DUF936, plant, and GBF-interacting protein 1, N-terminal: A0A2C9U4W8, A0A2C9UNC9, A0A2C9UXA2, A0A2C9V0A2, A0A2C9V2C5, A0A2C9V3N9, A0A2C9V637, A0A2C9VKU8, A0A2C9VY87, A0A2C9VZI0, A0A2C9W2I8
